27 > 14 > 3
Solanum tuberosum, MapMan bin assignment (Mercator4 v7, UniTato)

Identifier: 27.14.3
Parent bin: Multi-process regulation > MAP kinase cascade signalling
Child terms with annotated genes: 27 > 14 > 3 > 1 (5); 27 > 14 > 3 > 2 (8); 27 > 14 > 3 > 3 (4)

27 > 14 > 3 > 1 (5):
Soltu.DM.01G042220, Soltu.DM.07G017210, Soltu.DM.07G017220, Soltu.DM.07G017190, Soltu.DM.07G017180

27 > 14 > 3 > 2 (8):
Soltu.DM.01G042220, Soltu.DM.05G018350, Soltu.DM.07G017180, Soltu.DM.07G017190, Soltu.DM.07G017200, Soltu.DM.07G017210, Soltu.DM.07G017220, Soltu.DM.07G026500

27 > 14 > 3 > 3 (4):
- Soltu.DM.02G008110
- Soltu.DM.02G028720
- Soltu.DM.02G028730
- Soltu.DM.02G028740
